One subsystem of Gut microbiome atlas model msp_0165, a genome-scale metabolic model of unclassified Lachnospiraceae (metagenomic species pangenome msp_0165): 12 reactions.
The model file names no subsystems; reactions are grouped by the subsystem or pathway that their identifiers have in BiGG, VMH, KEGG or MetaCyc, so a group may be only a fragment of its pathway.

reaction | equation | compartment | EC | gene rule | PMID
Oxalosuccinate:NADP+ oxidoreductase (decarboxylating) | H+ + Oxalosuccinate => CO2 + 2-Oxoglutarate | cytosol | 1.1.1.42 | - | -
2-Oxoglutarate:Thiamin diphosphate 2-oxidoreductase(decarboxylating | 2-Oxoglutarate + TPP + H+ => CO2 + 3-Carboxy-1-hydroxypropyl-ThPP | cytosol | 1.2.4.2 | - | -
3-Carboxy-1-hydroxypropyl-ThPP:lipoamde | Lipoamide + 3-Carboxy-1-hydroxypropyl-ThPP => TPP + S-Succinyldihydrolipoamide | cytosol | 1.2.4.2 | - | -
succinyl-CoA:enzyme N6-(dihydrolipoyl)lysine S-succinyltransferase | Succinyl-CoA + Dihydrolipoamide <=> CoA + S-Succinyldihydrolipoamide | cytosol | 2.3.1.61 | - | -
2-oxoglutarate:ferredoxin oxidoreductase (decarboxylating) | CoA + 2-Oxoglutarate + 2 Oxidizedferredoxin => CO2 + 2 H+ + Succinyl-CoA + 2 Reducedferredoxin | cytosol | 1.2.7.3 | - | -
Pyruvate:carbon-dioxide ligase (ADP-forming) | ATP + Pyruvate + H2CO3 <=> ADP + Phosphate + Oxaloacetate + H+ | cytosol | 6.4.1.1 | - | -
Citrate oxaloacetate-lyase ((pro-3S)-CH2COO- -> acetyl-CoA) | H2O + Acetyl-CoA + Oxaloacetate => CoA + H+ + Citrate | cytosol | 2.3.3.1, 2.3.3.3, 4.1.3.7 | - | -
citrate hydro-lyase | Citrate <=> H2O + cis-Aconitate | cytosol | 4.2.1.3, 4.2.1.4 | - | -
isocitrate hydro-lyase | Isocitrate <=> H2O + cis-Aconitate | cytosol | 4.2.1.3 | - | -
(S)-Malate hydro-lyase | L-Malate <=> H2O + Fumarate | cytosol | 4.2.1.2 | - | -
Succinate:ubiquinone oxidoreductase | Succinate + Q <=> Fumarate + QH2 | cytosol | 1.3.5.1 | - | -
Isocitrate:NADP+ oxidoreductase (decarboxylating) | NADPH + H+ + Oxalosuccinate => NADP + Isocitrate | cytosol | 1.1.1.42 | - | -

Subsystem: Citrate cycle (TCA cycle)